Carbohydrate metabolism > sucrose metabolism > synthesis > cytosolic fructose-1,6-bisphosphatase
Chondrus crispus, MapMan bin assignment (Mercator4 X4, Ensembl Plants 39)

Identifier: 3.1.2.3
Parent bin: Carbohydrate metabolism > sucrose metabolism > synthesis

Genes assigned to this bin (1):
- CHC_T00008537001 (fructose-1,6-bisphosphatase)
